Two-component system - Ferroplasma acidiphilum
KEGG pathway fai02020
Organism: Ferroplasma acidiphilum (Prokaryotes > Archaea > Thermoplasmatota > Ferroplasma)
Projected from a reference pathway through KEGG orthologs, so not all of it need apply to this organism.
Class: Environmental Information Processing > Signal transduction

Genes:
- FAD_0703: malate oxidoreductase (malic enzyme) [K00027; EC 1.1.1.38]
- FAD_0054: cytochrome d ubiquinol oxidase subunit I [K00425; EC 7.1.1.7]
- FAD_1559: cytochrome ubiquinol oxidase subunit I [K00425; EC 7.1.1.7]
- FAD_0055: hypothetical protein [K00426; EC 7.1.1.7]
- FAD_0051: acetyl-CoA acetyltransferase [K00626; EC 2.3.1.9]
- FAD_1242: acetyl-CoA acetyltransferase [K00626; EC 2.3.1.9]
- FAD_1550: acetyl-CoA acetyltransferase [K00626; EC 2.3.1.9]
- FAD_0518: potassium-transporting ATPase potassium-binding subunit [K01546]
- FAD_0517: potassium-transporting ATPase subunit B [K01547; EC 7.2.2.6]
- FAD_0516: potassium-transporting ATPase KdpC subunit [K01548]
- FAD_1043: glutamine synthetase [K01915; EC 6.3.1.2]
- FAD_1847: glutamine synthetase [K01915; EC 6.3.1.2]
- FAD_0790: serine protease [K04771; EC 3.4.21.107]
- FAD_0037: MFS transporter, OFA family, oxalate/formate antiporter [K08177]
